L-phenylalanine biosynthesis in Phaseolus vulgaris

Class: Amino-acid biosynthesis. Proteins placed by automatic annotation (unreviewed entries).

Sub-pathway: L-phenylalanine from L-arogenate
Step 1 of 1: arogenate dehydratase (EC 4.2.1.91). Genes: PHAVU_011G090400g (V7AFQ4), PHAVU_005G115600g (V7BVD5), PHAVU_005G127100g (V7BYE9)
  L-arogenate + H(+) = L-phenylalanine + CO2 + H2O [RHEA:12536]

Sub-pathway: phenylpyruvate from prephenate
Step 1 of 1: prephenate dehydratase (EC 4.2.1.51); arogenate dehydratase (EC 4.2.1.91). Genes: PHAVU_011G071800g (V7AF75), PHAVU_003G079600g (V7C9B7)
  prephenate + H(+) = 3-phenylpyruvate + CO2 + H2O [RHEA:21648]
  L-arogenate + H(+) = L-phenylalanine + CO2 + H2O [RHEA:12536]

Not placed at a step:
Other members. Genes: PHAVU_006G1495001g (V7BRS3)
